Glycerophospholipid metabolism in Kribbella pratensis

Class: Membrane lipid metabolism. Proteins placed by automatic annotation (unreviewed entries).

Member: glycerol-3-phosphate dehydrogenase [NAD(P)(+)] (EC 1.1.1.94); glycerol-3-phosphate dehydrogenase (NAD(+)) (EC 1.1.1.8). Genes: gpsA (EV653_8077, A0A4R8BJR9)
  sn-glycerol 3-phosphate + NAD(+) = dihydroxyacetone phosphate + NADH + H(+) [RHEA:11092]
  sn-glycerol 3-phosphate + NADP(+) = dihydroxyacetone phosphate + NADPH + H(+) [RHEA:11096]
